2490857.3 (emmamglass/ProbioticsAndWomensHealth): Glycine, serine and threonine metabolism
Organism: Lautropia dentalis
23 reactions and 28 genes.
The model file names no subsystems; reactions are grouped by the subsystem or pathway that their identifiers have in BiGG, VMH, KEGG or MetaCyc, so a group may be only a fragment of its pathway.
Gene identifiers with a prefix, such as lmir:NCTC12852_02273, appear to be sequence matches in KEGG and can belong to other species.

1. ATP:L-homoserine O-phosphotransferase, EC 2.7.1.39
   L-Homoserine + ATP -> O-Phospho-L-homoserine + ADP + H+  (cytosol)
   Genes: lmir:NCTC12852_02273 or this:HZT40_22850

2. O-Phospho-L-homoserine phospho-lyase (adding water), EC 4.2.3.1, 4.2.99.2
   H2O + O-Phospho-L-homoserine -> L-Threonine + Phosphate  (cytosol)
   Genes: lmir:NCTC12852_02164

3. L-serine dehydratase, EC 4.3.1.19
   L-Threonine -> NH3 + 2-Oxobutyrate  (cytosol)
   Genes: lmir:NCTC12852_00101

4. Aspartate Kinase, EC 2.7.2.4
   L-Aspartate + ATP <-> ADP + 4-Phospho-L-aspartate  (cytosol)
   Genes: lmir:NCTC12852_02051

5. Aspartate-Semialdehyde Dehydrogenase, EC 1.2.1.11
   4-Phospho-L-aspartate + NADPH + H+ <-> L-Aspartate4-semialdehyde + NADP + Phosphate  (cytosol)
   Genes: kci:CKCE_0405 or lmir:NCTC12852_01511

6. L-2,4-diaminobutyrate:2-oxoglutarate 4-aminotransferase, EC 2.6.1.-, 2.6.1.76
   L-Glutamate + L-Aspartate4-semialdehyde <-> 2-Oxoglutarate + L-2,4-Diaminobutyrate  (cytosol)
   Genes: pbh:AAW51_2718

7. 3Php Transaminase, EC 2.6.1.52
   phosphoserine + 2-Oxoglutarate <-> 3-Phosphonooxypyruvate + L-Glutamate  (cytosol)
   Genes: lmir:NCTC12852_02409

8. Phosphoglycerate Dehydrogenase, EC 1.1.1.95
   NAD + 3-Phosphoglycerate <-> NADH + H+ + 3-Phosphonooxypyruvate  (cytosol)
   Genes: lmir:NCTC12852_01939

9. N2-acetyl-L-2,4-diaminobutanoate amidohydrolase, EC 3.5.1.-, 3.5.1.125
   (2S)-2-acetamido-4-aminobutanoate + H2O <-> L-2,4-Diaminobutyrate + Acetate  (cytosol)
   Genes: mfla:GO485_28205 or daa:AKL17_0185

10. Homoserine Dehydrogenase, EC 1.1.1.3
   NAD + L-Homoserine <-> NADH + H+ + L-Aspartate4-semialdehyde  (cytosol)
   Genes: lmir:NCTC12852_02165

11. Homoserine Dehydrogenase, EC 1.1.1.3
   NADP + L-Homoserine <-> NADPH + H+ + L-Aspartate4-semialdehyde  (cytosol)
   Genes: lmir:NCTC12852_02165

12. Creatine amidinohydrolase, EC 3.5.3.3
   Creatine + H2O -> Sarcosine + Urea  (cytosol)
   Genes: cfn:CFAL_02435

13. L-O-Phosphoserine phosphohydrolase, EC 3.1.3.3
   H2O + phosphoserine -> Phosphate + L-Serine  (cytosol)
   Genes: lmir:NCTC12852_01841

14. Tryptophan Synthase, EC 4.2.1.20
   L-Serine + Indoleglycerol phosphate <-> H2O + L-Tryptophan + Glyceraldehyde3-phosphate  (cytosol)
   Genes: lmir:NCTC12852_00017 or lmir:NCTC12852_01516 or lmir:NCTC12852_01515

15. 5,10-Methylenetetrahydrofolate:glycine hydroxymethyltransferase, EC 2.1.2.1
   Tetrahydrofolate + L-Serine <-> Glycine + 5-10-Methylenetetrahydrofolate + H2O  (cytosol)
   Genes: lmir:NCTC12852_02579

16. Glycine-Cleavage Complex (Lipoylprotein), Mitochondrial, EC 1.4.4.2
   Glycine + H+ + Lipoylprotein <-> CO2 + S-Aminomethyldihydrolipoylprotein  (cytosol)
   Genes: lmir:NCTC12852_00988

17. S-Aminomethyldihydrolipoylprotein:(6S)-Tetrahydrofolate Aminomethyltransferase (Ammonia-Forming), EC 2.1.2.10
   S-Aminomethyldihydrolipoylprotein + Tetrahydrofolate <-> NH3 + 5-10-Methylenetetrahydrofolate + Dihydrolipolprotein  (cytosol)
   Genes: lmir:NCTC12852_00987 or hje:HacjB3_13565

18. dihydrolipoylprotein:NAD+ oxidoreductase, EC 1.8.1.4
   Dihydrolipolprotein + NAD <-> Lipoylprotein + NADH + H+  (cytosol)
   Genes: lmir:NCTC12852_01822 or lmir:NCTC12852_01582

19. L-Serine Ammonia-Lyase, EC 4.2.1.13, 4.3.1.17, 4.3.1.19
   L-Serine -> NH3 + Pyruvate  (cytosol)
   Genes: lmir:NCTC12852_00101

20. Cdp-Diacylglycerol:L-Serine 3-Phosphatidyltransferase, EC 2.7.8.8
   L-Serine + CDP-diacylglycerol <-> CMP + H+ + ps_BS  (cytosol)
   Genes: lmir:NCTC12852_02130

21. choline,reduced-ferredoxin:oxygen oxidoreductase, EC 1.14.15.7
   O2 + 2 H+ + Choline + 2 Reducedferredoxin <-> 2 H2O + Betaine aldehyde + 2 Oxidizedferredoxin  (cytosol)
   Genes: lmir:NCTC12852_02256

22. Betaine-Aldehyde Dehydrogenase, EC 1.2.1.8
   Betaine aldehyde + H2O + NAD <-> BET + NADH + 2 H+  (cytosol)
   Genes: lmir:NCTC12852_00559 or star:G3545_24405

23. P-Cumic Alcohol:Nadp+ Oxidoreductase, EC 1.2.1.8
   H2O + NADP + Betaine aldehyde <-> NADPH + 2 H+ + BET  (cytosol)
   Genes: lmir:NCTC12852_00559 or star:G3545_24405

Genes: lmir:NCTC12852_00017, lmir:NCTC12852_01516, lmir:NCTC12852_01515, lmir:NCTC12852_02273, this:HZT40_22850, lmir:NCTC12852_02579, kci:CKCE_0405, lmir:NCTC12852_01511, lmir:NCTC12852_02051, lmir:NCTC12852_01822, lmir:NCTC12852_01582, mfla:GO485_28205, daa:AKL17_0185, lmir:NCTC12852_02164, pbh:AAW51_2718, lmir:NCTC12852_02165, lmir:NCTC12852_00559, star:G3545_24405, lmir:NCTC12852_00987, hje:HacjB3_13565, lmir:NCTC12852_02409, cfn:CFAL_02435, lmir:NCTC12852_01841, lmir:NCTC12852_00101, lmir:NCTC12852_00988, lmir:NCTC12852_01939, lmir:NCTC12852_02130, lmir:NCTC12852_02256